Pyrimidine metabolism - Klebsiella variicola DSM 15968
KEGG pathway kvq00240
Organism: Klebsiella variicola DSM 15968 (Prokaryotes > Bacteria > Enterobacteria > Klebsiella)
Projected from a reference pathway through KEGG orthologs, so not all of it need apply to this organism.
Class: Metabolism > Nucleotide metabolism

De novo pyrimidine biosynthesis, glutamine (+ PRPP) => UMP (module M00051, complete in this genome):
1. L-Glutamine => Carbamoyl phosphate. 2 ATP + L-Glutamine + HCO3- + H2O <=> 2 ADP + Orthophosphate + L-Glutamate + Carbamoyl phosphate (R00575, EC 6.3.5.5). Catalysed by carbamoyl-phosphate synthase large subunit: SP68_18640; carbamoyl-phosphate synthase small subunit: SP68_18635.
2. Carbamoyl phosphate => N-Carbamoyl-L-aspartate. Carbamoyl phosphate + L-Aspartate <=> Orthophosphate + N-Carbamoyl-L-aspartate (R01397, EC 2.1.3.2). Catalysed by aspartate carbamoyltransferase catalytic subunit: SP68_17375; aspartate carbamoyltransferase regulatory subunit: SP68_17370.
3. N-Carbamoyl-L-aspartate <=> (S)-Dihydroorotate. (S)-Dihydroorotate + H2O <=> N-Carbamoyl-L-aspartate (R01993, EC 3.5.2.3). Catalysed by dihydroorotase: SP68_17310, SP68_23910.
4. (S)-Dihydroorotate <=> Orotate. (S)-Dihydroorotate + Quinone <=> Orotate + Hydroquinone (R01868, EC 1.3.5.2). Catalysed by dihydroorotate dehydrogenase: SP68_23390.
5. Orotate + 5-Phospho-alpha-D-ribose 1-diphosphate <=> Orotidine 5'-phosphate. Orotidine 5'-phosphate + Diphosphate <=> Orotate + 5-Phospho-alpha-D-ribose 1-diphosphate (R01870, EC 2.4.2.10). Catalysed by orotate phosphoribosyltransferase: SP68_14105.
6. Orotidine 5'-phosphate => UMP. Orotidine 5'-phosphate <=> UMP + CO2 (R00965, EC 4.1.1.23). Catalysed by orotidine-5'-phosphate decarboxylase: SP68_25415.

Pyrimidine deoxyribonucleotide biosynthesis, UDP => dTTP (module M00938, complete in this genome):
1. UDP => dUDP. dUDP + Thioredoxin disulfide + H2O <=> Thioredoxin + UDP (R02018, EC 1.17.4.1). Catalysed by ribonucleoside-diphosphate reductase alpha chain: SP68_07265, SP68_09195; ribonucleoside-diphosphate reductase beta chain: SP68_07270, SP68_09200.
2. dUDP <=> dUTP. ATP + dUDP <=> ADP + dUTP (R02331, EC 2.7.4.6). Catalysed by nucleoside-diphosphate kinase: SP68_08330.
3. dUTP => dUMP. dUTP + H2O <=> dUMP + Diphosphate (R02100, EC 3.6.1.23). Catalysed by dUTP diphosphatase: SP68_14090.
4. dUMP => dTMP. dUMP + 5,10-Methylenetetrahydrofolate <=> Dihydrofolate + dTMP (R02101, EC 2.1.1.45). Catalysed by thymidylate synthase: SP68_10305.
5. dTMP => dTDP. ATP + dTMP <=> ADP + dTDP (R02094, EC 2.7.4.9). Catalysed by dTMP kinase: SP68_24020.
6. dTDP <=> dTTP. ATP + dTDP <=> ADP + dTTP (R02093, EC 2.7.4.6). Catalysed by nucleoside-diphosphate kinase: SP68_08330.

Pyrimidine ribonucleotide biosynthesis, UMP => UDP/UTP,CDP/CTP (module M00052, complete in this genome):
1. UMP <=> UDP. ATP + UMP <=> ADP + UDP (R00158, EC 2.7.4.22). Catalysed by uridylate kinase: SP68_19390.
2. UDP <=> UTP. ATP + UDP <=> ADP + UTP (R00156, EC 2.7.4.6). Catalysed by nucleoside-diphosphate kinase: SP68_08330.
3. UTP => CTP. ATP + UTP + Ammonia <=> ADP + Orthophosphate + CTP (R00571, EC 6.3.4.2). Catalysed by CTP synthase: SP68_09805, SP68_24790. Alternatively: ATP + UTP + L-Glutamine + H2O <=> ADP + Orthophosphate + CTP + L-Glutamate (R00573, EC 6.3.4.2). Catalysed by CTP synthase: SP68_09805, SP68_24790.
4. CTP <=> CDP. ATP + CDP <=> ADP + CTP (R00570, EC 2.7.4.6). Catalysed by nucleoside-diphosphate kinase: SP68_08330.

Pyrimidine degradation, uracil => 3-hydroxypropanoate (module M00939, complete in this genome):
1. Uracil => (Z)-3-Ureidoacrylate peracid. Uracil + Reduced FMN + Oxygen <=> (Z)-3-Ureidoacrylate peracid + FMN (R09936, EC 1.14.99.46). Catalysed by pyrimidine oxygenase: SP68_23735; flavin reductase: SP68_23710.
2. (Z)-3-Ureidoacrylate peracid => (Z)-3-Peroxyaminoacrylate. (Z)-3-Ureidoacrylate peracid + H2O <=> (Z)-3-Peroxyaminoacrylate + Carbamate (R09947, EC 3.5.1.110). Catalysed by ureidoacrylate peracid hydrolase: SP68_23730.
3. (Z)-3-Peroxyaminoacrylate <=> Aminoacrylate (R09982). Catalysed by aminoacrylate peracid reductase: SP68_23725.
4. Aminoacrylate => 3-Oxopropanoate. Aminoacrylate + H2O <=> 3-Oxopropanoate + Ammonia (R09983, EC 3.5.1.-). Catalysed by aminoacrylate hydrolase: SP68_23720.
5. 3-Oxopropanoate => 3-Hydroxypropanoate. 3-Hydroxypropanoate + NADP+ <=> 3-Oxopropanoate + NADPH + H+ (R09289, EC 1.1.1.-). Catalysed by 3-hydroxypropanoate dehydrogenase: SP68_23715; 3-hydroxy acid dehydrogenase / malonic semialdehyde reductase: SP68_01355.

Deoxyribonucleotide biosynthesis, ADP/GDP/CDP/UDP => dATP/dGTP/dCTP/dUTP (module M00053, complete in this genome):
1. ADP => dADP. dADP + Thioredoxin disulfide + H2O <=> Thioredoxin + ADP (R02017, EC 1.17.4.1). Catalysed by ribonucleoside-diphosphate reductase alpha chain: SP68_07265, SP68_09195; ribonucleoside-diphosphate reductase beta chain: SP68_07270, SP68_09200.
2. dADP => dATP. ATP + dADP <=> ADP + dATP (R01137, EC 2.7.4.6). Catalysed by nucleoside-diphosphate kinase: SP68_08330.
3. New starting compound: GDP => dGDP. dGDP + Thioredoxin disulfide + H2O <=> GDP + Thioredoxin (R02019, EC 1.17.4.1). Catalysed by ribonucleoside-diphosphate reductase alpha chain: SP68_07265, SP68_09195; ribonucleoside-diphosphate reductase beta chain: SP68_07270, SP68_09200.
4. dGDP => dGTP. ATP + dGDP <=> ADP + dGTP (R01857, EC 2.7.4.6). Catalysed by nucleoside-diphosphate kinase: SP68_08330.
5. New starting compound: CDP => dCDP. dCDP + Thioredoxin disulfide + H2O <=> Thioredoxin + CDP (R02024, EC 1.17.4.1). Catalysed by ribonucleoside-diphosphate reductase alpha chain: SP68_07265, SP68_09195; ribonucleoside-diphosphate reductase beta chain: SP68_07270, SP68_09200.
6. dCDP <=> dCTP. ATP + dCDP <=> ADP + dCTP (R02326, EC 2.7.4.6). Catalysed by nucleoside-diphosphate kinase: SP68_08330.
7. New starting compound: UDP => dUDP. Reaction R02018 (SP68_07265, SP68_09195, SP68_07270, SP68_09200), as in step 1 of module M00938.
8. dUDP <=> dUTP. Reaction R02331 (SP68_08330), as in step 2 of module M00938.

Further reactions:
- 3-Ureidopropionate => beta-Alanine. 3-Ureidopropionate + H2O <=> beta-Alanine + CO2 + Ammonia (R00905, EC 3.5.1.6). Catalysed by beta-ureidopropionase / N-carbamoyl-L-amino-acid hydrolase: SP68_21360.
- (R)-3-Ureidoisobutyrate => (R)-3-Amino-2-methylpropanoate. (R)-3-Ureidoisobutyrate + H2O <=> (R)-3-Amino-2-methylpropanoate + CO2 + Ammonia (R04666, EC 3.5.1.6). Catalysed by beta-ureidopropionase / N-carbamoyl-L-amino-acid hydrolase: SP68_21360.
- Uracil => UMP. UMP + Diphosphate <=> Uracil + 5-Phospho-alpha-D-ribose 1-diphosphate (R00966, EC 2.4.2.9). Catalysed by uracil phosphoribosyltransferase: SP68_08185.
- UMP => Uridine. UMP + H2O <=> Uridine + Orthophosphate (R00963, EC 3.1.3.5, 3.1.3.-). Catalysed by 5'-nucleotidase: SP68_22035; 5'/3'-nucleotidase: SP68_09715; pyrimidine 5'-nucleotidase: SP68_18315; 5'-nucleotidase / UDP-sugar diphosphatase: ushA (SP68_20780).
- Uridine => UMP. ATP + Uridine <=> ADP + UMP (R00964, EC 2.7.1.48). Catalysed by uridine kinase: SP68_06555.
- UMP => Uracil. UMP + H2O <=> Uracil + D-Ribose 5-phosphate (R12955, EC 3.2.2.10). Catalysed by pyrimidine/purine-5'-nucleotide nucleosidase: SP68_09875.
- Uridine => UMP. UTP + Uridine <=> UDP + UMP (R00967). Catalysed by uridine kinase: SP68_06555.
- Uridine => UMP. GTP + Uridine <=> GDP + UMP (R00968, EC 2.7.1.48). Catalysed by uridine kinase: SP68_06555.
- Uridine => UMP. ITP + Uridine <=> IDP + UMP (R00970). Catalysed by uridine kinase: SP68_06555.
- Uridine => Uracil. Uridine + H2O <=> Uracil + D-Ribose (R01080, EC 3.2.2.3, 3.2.2.8). Catalysed by pyrimidine-specific ribonucleoside hydrolase: SP68_03095; non-specific riboncleoside hydrolase: SP68_18555.
- Uridine <=> Uracil. Uridine + Orthophosphate <=> Uracil + alpha-D-Ribose 1-phosphate (R01876, EC 2.4.2.2, 2.4.2.3). Catalysed by uridine phosphorylase: SP68_15760; purine/pyrimidine-nucleoside phosphorylase: SP68_20150.
- Uridine => UMP. dGTP + Uridine <=> dGDP + UMP (R01880). Catalysed by uridine kinase: SP68_06555.
- Uridine => UMP. dTTP + Uridine <=> dTDP + UMP (R02097). Catalysed by uridine kinase: SP68_06555.
- Uridine => UMP. dCTP + Uridine <=> dCDP + UMP (R02327). Catalysed by uridine kinase: SP68_06555.
- Uridine => UMP. dUTP + Uridine <=> dUDP + UMP (R02332). Catalysed by uridine kinase: SP68_06555.
- dUMP => dUDP. ATP + dUMP <=> ADP + dUDP (R02098, EC 2.7.4.9). Catalysed by dTMP kinase: SP68_24020.
- dUMP => Deoxyuridine. dUMP + H2O <=> Deoxyuridine + Orthophosphate (R02102, EC 3.1.3.5, 3.1.3.89, 3.1.3.-). Catalysed by 5'-nucleotidase: SP68_22035; 5'/3'-nucleotidase: SP68_09715; 5'-deoxynucleotidase: SP68_07460; pyrimidine 5'-nucleotidase: SP68_18315; 5'-nucleotidase / UDP-sugar diphosphatase: ushA.
- Deoxyuridine => dUMP. ATP + Deoxyuridine <=> ADP + dUMP (R02099, EC 2.7.1.21). Catalysed by thymidine kinase: SP68_04635.
- Deoxyuridine <=> Uracil. Deoxyuridine + Orthophosphate <=> Uracil + 2-Deoxy-D-ribose 1-phosphate (R02484, EC 2.4.2.3, 2.4.2.4). Catalysed by uridine phosphorylase: SP68_15760; thymidine phosphorylase: SP68_18345.
- dTMP => Thymidine. dTMP + H2O <=> Thymidine + Orthophosphate (R01569, EC 3.1.3.5, 3.1.3.89, 3.1.3.-). Catalysed by 5'-nucleotidase: SP68_22035; 5'/3'-nucleotidase: SP68_09715; 5'-deoxynucleotidase: SP68_07460; pyrimidine 5'-nucleotidase: SP68_18315; 5'-nucleotidase / UDP-sugar diphosphatase: ushA.
- Thymidine => dTMP. ATP + Thymidine <=> ADP + dTMP (R01567, EC 2.7.1.21). Catalysed by thymidine kinase: SP68_04635.
- dTMP => Thymine. dTMP + H2O <=> Thymine + 2-Deoxy-D-ribose 1-phosphate (R12956, EC 3.2.2.10). Catalysed by pyrimidine/purine-5'-nucleotide nucleosidase: SP68_09875.
- Thymidine <=> Thymine + 2-Deoxy-D-ribose 1-phosphate. Thymidine + Orthophosphate <=> Thymine + 2-Deoxy-D-ribose 1-phosphate (R01570, EC 2.4.2.2, 2.4.2.4). Catalysed by thymidine phosphorylase: SP68_18345; purine/pyrimidine-nucleoside phosphorylase: SP68_20150.
- dTTP => dTMP. dTTP + H2O <=> dTMP + Diphosphate (R11323, EC 3.6.1.9). Catalysed by nucleoside triphosphate diphosphatase: SP68_09810.
- Ureidoacrylate => Aminoacrylate + Carbamate. Ureidoacrylate + H2O <=> Aminoacrylate + Carbamate (R09980, EC 3.5.1.110). Catalysed by ureidoacrylate peracid hydrolase: SP68_23730.
- UTP => UMP. UTP + H2O <=> UMP + Diphosphate (R00662, EC 3.6.1.9, 3.6.1.-). Catalysed by nucleoside triphosphate diphosphatase: SP68_09810; UTP pyrophosphatase: SP68_11725.
- UTP => dUTP. UTP + Formate <=> dUTP + CO2 + H2O (R11635, EC 1.1.98.6). Catalysed by ribonucleoside-triphosphate reductase (formate): SP68_17340.
- CTP => CMP. CTP + H2O <=> CMP + Diphosphate (R00515, EC 3.6.1.65, 3.6.1.9). Catalysed by nucleoside triphosphate diphosphatase: SP68_09810; (d)CTP diphosphatase: SP68_25075.
- CMP => Cytosine. CMP + H2O <=> Cytosine + D-Ribose 5-phosphate (R00510, EC 3.2.2.10). Catalysed by pyrimidine/purine-5'-nucleotide nucleosidase: SP68_09875.
- Cytosine => Uracil. Cytosine + H2O <=> Uracil + Ammonia (R00974, EC 3.5.4.1). Catalysed by cytosine/creatinine deaminase: SP68_03775, SP68_12900, SP68_21705.
- Cytosine <=> Cytidine. Cytidine + Orthophosphate <=> Cytosine + alpha-D-Ribose 1-phosphate (R02296, EC 2.4.2.2). Catalysed by purine/pyrimidine-nucleoside phosphorylase: SP68_20150.
- Cytidine => CMP. ATP + Cytidine <=> ADP + CMP (R00513, EC 2.7.1.48). Catalysed by uridine kinase: SP68_06555.
- CMP => Cytidine. CMP + H2O <=> Cytidine + Orthophosphate (R00511, EC 3.1.3.5, 3.1.3.-). Catalysed by 5'-nucleotidase: SP68_22035; 5'/3'-nucleotidase: SP68_09715; pyrimidine 5'-nucleotidase: SP68_18315; 5'-nucleotidase / UDP-sugar diphosphatase: ushA.
- Cytidine => CMP. UTP + Cytidine <=> UDP + CMP (R00516). Catalysed by uridine kinase: SP68_06555.
- CMP <=> CDP. ATP + CMP <=> ADP + CDP (R00512, EC 2.7.4.25). Catalysed by CMP/dCMP kinase: SP68_23250.
- dCTP => dCMP. dCTP + H2O <=> dCMP + Diphosphate (R01668, EC 3.6.1.65). Catalysed by (d)CTP diphosphatase: SP68_25075.
- dCMP => Deoxycytidine. dCMP + H2O <=> Deoxycytidine + Orthophosphate (R01664, EC 3.1.3.5, 3.1.3.89, 3.1.3.-). Catalysed by 5'-nucleotidase: SP68_22035; 5'/3'-nucleotidase: SP68_09715; 5'-deoxynucleotidase: SP68_07460; pyrimidine 5'-nucleotidase: SP68_18315; 5'-nucleotidase / UDP-sugar diphosphatase: ushA.
- dCMP <=> dCDP. ATP + dCMP <=> ADP + dCDP (R01665, EC 2.7.4.25). Catalysed by CMP/dCMP kinase: SP68_23250.
- 2'-Deoxy-5-hydroxymethylcytidine-5'-diphosphate => 2'-Deoxy-5-hydroxymethylcytidine-5'-triphosphate. 2'-Deoxy-5-hydroxymethylcytidine-5'-diphosphate + ATP <=> 2'-Deoxy-5-hydroxymethylcytidine-5'-triphosphate + ADP (R00139, EC 2.7.4.6). Catalysed by nucleoside-diphosphate kinase: SP68_08330.
- Deoxycytidine => Deoxyuridine. Deoxycytidine + H2O <=> Deoxyuridine + Ammonia (R02485, EC 3.5.4.5). Catalysed by cytidine deaminase: SP68_06865.
- dCTP => dUTP. dCTP + H2O <=> dUTP + Ammonia (R02325, EC 3.5.4.13). Catalysed by dCTP deaminase: SP68_06550.
- Cytidine => CMP. GTP + Cytidine <=> GDP + CMP (R00517, EC 2.7.1.48). Catalysed by uridine kinase: SP68_06555.
- Cytidine => CMP. dATP + Cytidine <=> dADP + CMP (R01548). Catalysed by uridine kinase: SP68_06555.
- Cytidine => Uridine. Cytidine + H2O <=> Uridine + Ammonia (R01878, EC 3.5.4.5). Catalysed by cytidine deaminase: SP68_06865.
- Cytidine => CMP. dGTP + Cytidine <=> dGDP + CMP (R02091). Catalysed by uridine kinase: SP68_06555.
- Cytidine => Cytosine. Cytidine + H2O <=> Cytosine + D-Ribose (R02137, EC 3.2.2.8). Catalysed by pyrimidine-specific ribonucleoside hydrolase: SP68_03095; non-specific riboncleoside hydrolase: SP68_18555.
- Cytidine => CMP. dCTP + Cytidine <=> dCDP + CMP (R02371). Catalysed by uridine kinase: SP68_06555.
- Cytidine => CMP. dUTP + Cytidine <=> dUDP + CMP (R02372). Catalysed by uridine kinase: SP68_06555.
- CTP => dCTP. CTP + Formate <=> dCTP + CO2 + H2O (R11636, EC 1.1.98.6). Catalysed by ribonucleoside-triphosphate reductase (formate): SP68_17340.
- 5-Methylcytosine => Thymine. 5-Methylcytosine + H2O <=> Thymine + Ammonia (R01411, EC 3.5.4.1). Catalysed by cytosine/creatinine deaminase: SP68_03775, SP68_12900, SP68_21705.
- 2',3'-Cyclic UMP => 3'-UMP. 2',3'-Cyclic UMP + H2O <=> 3'-UMP (R03538, EC 3.1.4.16). Catalysed by 2',3'-cyclic-nucleotide 2'-phosphodiesterase / 3'-nucleotidase: SP68_17135.
- 3'-UMP => Uridine. 3'-UMP + H2O <=> Uridine + Orthophosphate (R01877, EC 3.1.3.6). Catalysed by 2',3'-cyclic-nucleotide 2'-phosphodiesterase / 3'-nucleotidase: SP68_17135; 5'/3'-nucleotidase: SP68_09715.
- 2',3'-Cyclic CMP => 3'-CMP. 2',3'-Cyclic CMP + H2O <=> 3'-CMP (R03929, EC 3.1.4.16). Catalysed by 2',3'-cyclic-nucleotide 2'-phosphodiesterase / 3'-nucleotidase: SP68_17135.
- 3'-CMP => Cytidine. 3'-CMP + H2O <=> Cytidine + Orthophosphate (R02370, EC 3.1.3.6). Catalysed by 2',3'-cyclic-nucleotide 2'-phosphodiesterase / 3'-nucleotidase: SP68_17135; 5'/3'-nucleotidase: SP68_09715.

Modules complete in this genome:
- De novo pyrimidine biosynthesis, glutamine (+ PRPP) => UMP (M00051)
- Pyrimidine ribonucleotide biosynthesis, UMP => UDP/UTP,CDP/CTP (M00052)
- Deoxyribonucleotide biosynthesis, ADP/GDP/CDP/UDP => dATP/dGTP/dCTP/dUTP (M00053)
- Pyrimidine deoxyribonucleotide biosynthesis, UDP => dTTP (M00938)
- Pyrimidine degradation, uracil => 3-hydroxypropanoate (M00939)
